Pantothenate/CoA biosynthesis in Methanothermobacter thermautotrophicus Delta H

Genome GCF_000008645.1 (Euryarchaeota); 5 of 13 orthologous groups present.

- aPPS, Archaeal pantothenate synthetase (pantoate--beta-alanine ligase, ADP-forming) (COG1701; EC 6.3.2.44): MTH_RS02020 (WP_010876074.1, 248 aa)
  (R)-pantoate + beta-alanine + ATP = (R)-pantothenate + ADP + phosphate + H(+)
- PoK, Archaeal pantoate kinase (COG1829; EC 2.7.1.169): MTH_RS02675 (WP_048061230.1, 285 aa)
  (R)-pantoate + ATP = (R)-4-phosphopantoate + ADP + H(+)
- CoaBC, Phosphopantothenoylcysteine synthetase (COG0452; EC 4.1.1.36;EC 6.3.2.5): MTH_RS05795 (WP_010876840.1, 386 aa)
  N-[(R)-4-phosphopantothenoyl]-L-cysteine + H(+) = (R)-4'-phosphopantetheine + CO2; (R)-4'-phosphopantothenate + L-cysteine + CTP = N-[(R)-4-phosphopantothenoyl]-L-cysteine + CMP + diphosphate + H(+)
- CAB4, Phosphopantetheine adenylyltransferase (COG1019; EC 2.7.7.3): MTH_RS09085 (WP_048061166.1, 164 aa)
  (R)-4'-phosphopantetheine + ATP + H(+) = 3'-dephospho-CoA + diphosphate
- CoaE, Dephospho-CoA kinase (COG0237; EC 2.7.1.24): MTH_RS02015 (WP_048060819.1, 188 aa)
  3'-dephospho-CoA + ATP = ADP + CoA + H(+)
Not found in this genome: PanB (COG0413), PanE (COG1893), PanD (COG0853), GadA (COG0076), PanC (COG0414), CoaA (COG1072), PanK (COG5146), CoaD (COG0669)
